Clusters of the STRING functional association network
Organism: Vibrio alginolyticus

Mixed, incl. Zinc ion transport, and Response to zinc ion: znuB_1, znuC, ANP64056.1, ANP68044.1, ANP66544.1, ANP66545.1, ANP66546.1, ANP66547.1, psaA, ANP66549.1, ANP66550.1, ANP66551.1
Adhesin B, and Response to zinc ion: znuB_1, znuC, ANP64056.1, psaA, ANP66549.1, ANP66550.1
Mixed, incl. PepSY-associated TM region, and FlgD Ig-like domain: ANP68044.1, ANP66544.1, ANP66545.1, ANP66546.1, ANP66547.1, ANP66551.1
Mixed, incl. Bacterial extracellular solute-binding proteins, family 3, and Gluconokinase activity: ANP66427.1, ANP66755.1, ANP66756.1, ANP66757.1, ANP67911.1
Mixed, incl. Neurolysin/Thimet oligopeptidase, domain 2, and Cell-cell signaling: ANP67978.1, ANP67980.1, ANP67981.1, ANP67982.1, ANP67983.1
Mixed, incl. Protein transmembrane transport, and AAA+ ATPase ClpV1: ANP64931.1, ANP64932.1, ANP66479.1, ANP65157.1, ANP66882.1, ANP68065.1, hcp1, ANP66884.1, ANP66885.1, ANP66886.1, ANP66887.1, ANP66888.1, ANP66890.1, ANP66891.1, ANP66892.1, ANP66893.1, ANP66894.1, ANP66895.1, ANP66897.1, ANP66898.1, ANP66900.1, ANP68066.1, ANP66901.1, ANP66902.1, ANP66903.1, ANP67076.1, ANP68077.1, ANP67077.1, ANP67078.1, ANP67270.1, rhsA, ANP67272.1, ANP67273.1, ANP67274.1, ANP67275.1, ANP67276.1, ANP67277.1, ANP67278.1, ANP67279.1, ANP67280.1, ANP67281.1, ANP67282.1, ANP67283.1, ANP67284.1, ANP67285.1, motB_2, ANP67287.1, ANP67288.1, ANP67289.1, ANP67290.1
Protein transmembrane transport, and AAA+ ATPase ClpV1: ANP64931.1, ANP64932.1, ANP66479.1, ANP65157.1, ANP66882.1, ANP68065.1, hcp1, ANP66884.1, ANP66887.1, ANP66890.1, ANP66891.1, ANP66892.1, ANP66893.1, ANP66894.1, ANP66895.1, ANP66897.1, ANP66898.1, ANP66900.1, ANP68066.1, ANP66901.1, ANP66902.1, ANP66903.1, ANP67270.1, rhsA, ANP67272.1, ANP67273.1, ANP67274.1, ANP67275.1, ANP67276.1, ANP67277.1, ANP67278.1, ANP67279.1, ANP67280.1, ANP67281.1, ANP67282.1, ANP67283.1, ANP67284.1, ANP67285.1, motB_2, ANP67287.1, ANP67288.1, ANP67289.1, ANP67290.1
Protein transmembrane transport, and Hcp1-like superfamily: hcp1, ANP66884.1, ANP66887.1, ANP66890.1, ANP66891.1, ANP66892.1, ANP66893.1, ANP66894.1, ANP66895.1, ANP66897.1, ANP66898.1, ANP66900.1, ANP68066.1, ANP66901.1, ANP66902.1, ANP66903.1, ANP67272.1, ANP67273.1, ANP67274.1, ANP67275.1, ANP67276.1, ANP67277.1, ANP67278.1, ANP67279.1, ANP67280.1, ANP67281.1, ANP67282.1, ANP67283.1, ANP67284.1, ANP67285.1, motB_2, ANP67287.1, ANP67288.1, ANP67289.1, ANP67290.1
Mixed, incl. TssC1, C-terminal, and Bacterial secretion system: ANP67272.1, ANP67273.1, ANP67274.1, ANP67275.1, ANP67276.1, ANP67277.1, ANP67278.1, ANP67279.1, ANP67280.1, ANP67281.1, ANP67282.1, ANP67285.1, motB_2, ANP67287.1, ANP67288.1, ANP67289.1
Mixed, incl. IcmF-related, and Hcp1-like superfamily: ANP67272.1, ANP67273.1, ANP67275.1, ANP67278.1, ANP67280.1, ANP67281.1, ANP67282.1, ANP67285.1, motB_2, ANP67287.1
Mixed, incl. Type VI secretion system TssK, and Type IV / VI secretion system, DotU: ANP67278.1, ANP67280.1, ANP67281.1, motB_2, ANP67287.1
Mixed, incl. Methyltransferase domain, and Peptide chain release factor: ychF, pth, prfA, prmC, ANP63961.1, ANP63962.1
Protein transmembrane transport, and Hcp1-like superfamily: hcp1, ANP66884.1, ANP66887.1, ANP66890.1, ANP66891.1, ANP66892.1, ANP66893.1, ANP66894.1, ANP66895.1, ANP66897.1, ANP66898.1, ANP66900.1, ANP68066.1, ANP66901.1, ANP66902.1, ANP66903.1
Mixed, incl. IraD/Gp25-like, and Hcp1-like superfamily: hcp1, ANP66890.1, ANP66891.1, ANP66892.1, ANP66893.1, ANP66894.1, ANP66895.1
Mixed, incl. Forkhead associated domain, and Signaling receptor binding: ANP66900.1, ANP68066.1, ANP66901.1, ANP66902.1, ANP66903.1
Mixed, incl. Menaquinone metabolic process, and C4-dicarboxylate transport: menA, ANP63576.1, ANP63577.1, ANP63586.1, ANP63646.1, menF, ANP64124.1, menH, menB, menC, menE, ANP64129.1, catD, hslJ, ANP65452.1, ANP65453.1, ANP66011.1, dcuC, ycdZ, ANP67135.1, ydiI, ANP67137.1, ANP67138.1, ANP67139.1, ANP67140.1, BAU10_20920, ANP67409.1, ANP67594.1, ANP67743.1, ANP67744.1, mdtL, ANP67746.1, ANP67747.1, ANP68034.1, cadB, ANP68036.1
Mixed, incl. C4-dicarboxylate transport, and Xenobiotic export from cell: ANP63576.1, ANP63577.1, ANP63586.1, hslJ, ANP65452.1, ANP65453.1, ANP66011.1, dcuC, ycdZ, BAU10_20920, ANP67409.1, ANP67594.1, ANP67743.1, ANP67744.1, mdtL, ANP67746.1, ANP67747.1, ANP68034.1, cadB, ANP68036.1
Mixed, incl. Succinate transport, and ASCH domain: ANP63576.1, ANP63577.1, hslJ, ANP65452.1, ANP65453.1, ANP66011.1, dcuC, ycdZ, ANP67594.1, ANP68034.1, cadB, ANP68036.1
Succinate transport, and ASCH domain: ANP63576.1, ANP63577.1, dcuC, ycdZ, ANP67594.1
Sugar transporter, conserved site, and Acetyltransferase (GNAT) domain: ANP67743.1, ANP67744.1, mdtL, ANP67746.1, ANP67747.1
Mixed, incl. Menaquinone metabolic process, and Epoxide hydrolase-like: menA, ANP63646.1, menF, ANP64124.1, menH, menB, menC, menE, ANP64129.1, catD, ANP67135.1, ydiI, ANP67137.1, ANP67138.1, ANP67139.1, ANP67140.1
Mixed, incl. Pyrimidine ribonucleoside triphosphate metabolic process, and RelA/SpoT: ndk, crp_1, pyrG, mazG, relA, crp_2, cyaA, spoT, ANP67208.1, ANP67209.1
Menaquinone metabolic process, and Epoxide hydrolase-like: menA, ANP63646.1, menF, ANP64124.1, menH, menB, menC, menE, catD, ydiI
Menaquinone metabolic process: menF, ANP64124.1, menH, menC, menE
Pyrimidine ribonucleoside triphosphate metabolic process, and RelA/SpoT: ndk, pyrG, mazG, relA, spoT
Mixed, incl. Peptidase M48, and Sugar transport-related sRNA regulator N-term: ANP67135.1, ANP67137.1, ANP67138.1, ANP67139.1, ANP67140.1
Mixed, incl. Polysaccharide biosynthetic process, and Polysaccharide export protein: ANP63452.1, ANP63453.1, BAU10_00035, ANP63457.1, ANP63458.1, ANP63459.1, ANP63460.1, ANP63461.1, ANP63462.1, ANP63463.1, ANP66411.1, ANP63464.1, ANP63465.1, ANP63466.1, ANP63467.1, ANP66412.1, tuaA, ANP64722.1, ANP64723.1, ANP64724.1, ANP64725.1, ANP64726.1, ANP64727.1, ANP64728.1, ANP64729.1, ANP64730.1, ANP64732.1, ANP64733.1, kpsD_2, oprF_2, ANP64967.1, ANP65208.1, ANP66387.1, ANP66388.1, ANP66389.1, ANP66390.1, ANP66391.1, ANP66405.1, ANP66406.1, ANP66407.1, ANP66408.1, ANP66409.1, ANP66928.1, ANP67583.1, ANP67584.1, ANP67585.1, ANP67586.1, ANP67587.1, ANP67588.1, ANP67589.1, ANP67590.1, ANP67591.1, ANP67592.1, ANP67593.1, ANP67595.1, ANP67596.1, kpsD_3, ANP67776.1, ANP67777.1, ANP67901.1
Mixed, incl. Glycosyl transferases group 1, and Bacterial sugar transferase: ANP63452.1, ANP63453.1, tuaA, ANP64722.1, ANP64723.1, ANP64724.1, ANP64725.1, ANP64726.1, ANP64727.1, ANP64728.1, ANP64729.1, ANP64730.1, ANP64732.1, ANP64733.1, kpsD_2, oprF_2, ANP65208.1, ANP66928.1, ANP67583.1, ANP67584.1, ANP67585.1, ANP67586.1, ANP67587.1, ANP67588.1, ANP67589.1, ANP67590.1, ANP67591.1, ANP67592.1, ANP67593.1, ANP67595.1, ANP67596.1, kpsD_3, ANP67776.1, ANP67777.1
Mixed, incl. Glycosyl transferases group 1, and Protein-tyrosine phosphatase, low molecular weight: ANP63452.1, ANP63453.1, tuaA, ANP64722.1, ANP64723.1, ANP64724.1, ANP64725.1, ANP64726.1, ANP64727.1, ANP64728.1, ANP64729.1, ANP64730.1, ANP64732.1, ANP64733.1, kpsD_2, oprF_2, ANP65208.1, kpsD_3, ANP67776.1, ANP67777.1
Mixed, incl. Glycosyl transferases group 1, and Polysaccharide biosynthesis protein: tuaA, ANP64722.1, ANP64723.1, ANP64724.1, ANP64725.1, ANP64726.1, ANP64727.1, ANP64728.1, ANP64729.1, ANP64730.1, ANP64732.1, ANP64733.1, kpsD_2, oprF_2
Mixed, incl. Glycosyl transferases group 1, and Acetylglucosaminyltransferase activity: tuaA, ANP64722.1, ANP64723.1, ANP64724.1, ANP64725.1, ANP64726.1
Protein-tyrosine phosphatase, low molecular weight, and Peptidyl-tyrosine modification: ANP63453.1, ANP65208.1, kpsD_3, ANP67776.1, ANP67777.1
Mixed, incl. Uncharacterised protein family NKWYS, and Glycosyltransferase Family 4: ANP66928.1, ANP67583.1, ANP67584.1, ANP67585.1, ANP67586.1, ANP67587.1, ANP67588.1, ANP67589.1, ANP67590.1, ANP67591.1, ANP67592.1, ANP67593.1
Uncharacterised protein family NKWYS, and Glycosyltransferase Family 4: ANP67587.1, ANP67588.1, ANP67589.1, ANP67590.1, ANP67591.1, ANP67592.1
Mixed, incl. VanZ-like, and Peptidyl-tyrosine modification: ANP67583.1, ANP67584.1, ANP67585.1, ANP67586.1, ANP67593.1
Mixed, incl. Lipopolysaccharide biosynthetic process, and GDP-mannose metabolic process: BAU10_00035, ANP63457.1, ANP63458.1, ANP63459.1, ANP63460.1, ANP63461.1, ANP63462.1, ANP63463.1, ANP66411.1, ANP63464.1, ANP63465.1, ANP63466.1, ANP63467.1, ANP66412.1, ANP64967.1, ANP66387.1, ANP66388.1, ANP66389.1, ANP66390.1, ANP66391.1, ANP66405.1, ANP66406.1, ANP66407.1, ANP66408.1, ANP66409.1, ANP67901.1
Mixed, incl. Glycosyl transferase family 2, and NAD dependent epimerase/dehydratase family: BAU10_00035, ANP63457.1, ANP63459.1, ANP63460.1, ANP63461.1, ANP63462.1, ANP63463.1, ANP66411.1, ANP63464.1, ANP63466.1
NAD dependent epimerase/dehydratase family, and Glycosyltransferase like family 2: ANP63462.1, ANP63463.1, ANP66411.1, ANP63464.1, ANP63466.1
Mixed, incl. RmlD substrate binding domain, and Hexapeptide repeat of succinyl-transferase: ANP64967.1, ANP66387.1, ANP66388.1, ANP66389.1, ANP66390.1, ANP66391.1, ANP66405.1, ANP66406.1, ANP66407.1, ANP67901.1
Mixed, incl. Glycosyltransferase family 28 C-terminal domain, and DegT/DnrJ/EryC1/StrS aminotransferase family: ANP66387.1, ANP66388.1, ANP66389.1, ANP66390.1, ANP66391.1
